L-phenylalanine biosynthesis in Vreelandella nigrificans

Class: Amino-acid biosynthesis. Proteins placed by automatic annotation (unreviewed entries).

Sub-pathway: phenylpyruvate from prephenate
Step 1 of 1: prephenate dehydratase (EC 4.2.1.51); chorismate mutase (EC 5.4.99.5). Genes: CPA45_01800 (A0A2A4HTT5)
  prephenate + H(+) = 3-phenylpyruvate + CO2 + H2O [RHEA:21648]
  chorismate = prephenate [RHEA:13897]
